Organism: Micromonas commoda
Source: MapMan bin assignment (PLAZA 5.0)

Component LHCb4 (1):
MCO08G306

Component LHCq (1):
MCO05G414

MapMan bin: Photosynthesis > photophosphorylation > photosystem II > LHC-II complex
Identifier: 1.1.1.1
Parent bin: Photosynthesis > photophosphorylation > photosystem II
Child terms with annotated genes: Photosynthesis > photophosphorylation > photosystem II > LHC-II complex > component LHCb4 (1); Photosynthesis > photophosphorylation > photosystem II > LHC-II complex > component LHCq (1)
